Regulon: GSVIVG01009273001 targets (part 1 of 4)
Species: Vitis vinifera
Database: PlantRegMap
Method: promoter scan with the factor's binding motif, no further support

Genes with the motif in their promoter (5809):
GSVIVG01000003001, GSVIVG01000008001, GSVIVG01000009001, GSVIVG01000015001, GSVIVG01000017001, GSVIVG01000025001, GSVIVG01000026001, GSVIVG01000027001, GSVIVG01000039001, GSVIVG01000042001, GSVIVG01000043001, GSVIVG01000047001, GSVIVG01000048001, GSVIVG01000053001, GSVIVG01000056001, GSVIVG01000058001, GSVIVG01000066001, GSVIVG01000073001, GSVIVG01000077001, GSVIVG01000079001, GSVIVG01000107001, GSVIVG01000108001, GSVIVG01000109001, GSVIVG01000111001, GSVIVG01000114001,
GSVIVG01000115001, GSVIVG01000117001, GSVIVG01000118001, GSVIVG01000121001, GSVIVG01000122001, GSVIVG01000131001, GSVIVG01000141001, GSVIVG01000142001, GSVIVG01000143001, GSVIVG01000144001, GSVIVG01000147001, GSVIVG01000149001, GSVIVG01000159001, GSVIVG01000170001, GSVIVG01000176001, GSVIVG01000179001, GSVIVG01000182001, GSVIVG01000187001, GSVIVG01000191001, GSVIVG01000192001, GSVIVG01000208001, GSVIVG01000210001, GSVIVG01000211001, GSVIVG01000212001, GSVIVG01000215001,
GSVIVG01000216001, GSVIVG01000219001, GSVIVG01000223001, GSVIVG01000227001, GSVIVG01000230001, GSVIVG01000232001, GSVIVG01000238001, GSVIVG01000246001, GSVIVG01000250001, GSVIVG01000260001, GSVIVG01000264001, GSVIVG01000271001, GSVIVG01000284001, GSVIVG01000289001, GSVIVG01000299001, GSVIVG01000309001, GSVIVG01000312001, GSVIVG01000324001, GSVIVG01000330001, GSVIVG01000380001, GSVIVG01000383001, GSVIVG01000389001, GSVIVG01000391001, GSVIVG01000400001, GSVIVG01000411001,
GSVIVG01000416001, GSVIVG01000440001, GSVIVG01000443001, GSVIVG01000448001, GSVIVG01000449001, GSVIVG01000458001, GSVIVG01000482001, GSVIVG01000483001, GSVIVG01000535001, GSVIVG01000536001, GSVIVG01000538001, GSVIVG01000543001, GSVIVG01000549001, GSVIVG01000550001, GSVIVG01000559001, GSVIVG01000567001, GSVIVG01000576001, GSVIVG01000577001, GSVIVG01000579001, GSVIVG01000583001, GSVIVG01000585001, GSVIVG01000586001, GSVIVG01000587001, GSVIVG01000590001, GSVIVG01000596001,
GSVIVG01000602001, GSVIVG01000606001, GSVIVG01000621001, GSVIVG01000637001, GSVIVG01000649001, GSVIVG01000659001, GSVIVG01000669001, GSVIVG01000689001, GSVIVG01000696001, GSVIVG01000700001, GSVIVG01000710001, GSVIVG01000711001, GSVIVG01000714001, GSVIVG01000718001, GSVIVG01000720001, GSVIVG01000721001, GSVIVG01000724001, GSVIVG01000726001, GSVIVG01000729001, GSVIVG01000731001, GSVIVG01000733001, GSVIVG01000735001, GSVIVG01000745001, GSVIVG01000748001, GSVIVG01000750001,
GSVIVG01000782001, GSVIVG01000796001, GSVIVG01000797001, GSVIVG01000800001, GSVIVG01000802001, GSVIVG01000809001, GSVIVG01000819001, GSVIVG01000824001, GSVIVG01000825001, GSVIVG01000831001, GSVIVG01000832001, GSVIVG01000847001, GSVIVG01000848001, GSVIVG01000850001, GSVIVG01000858001, GSVIVG01000861001, GSVIVG01000865001, GSVIVG01000906001, GSVIVG01000914001, GSVIVG01000917001, GSVIVG01000921001, GSVIVG01000922001, GSVIVG01000932001, GSVIVG01000940001, GSVIVG01000942001,
GSVIVG01000943001, GSVIVG01000947001, GSVIVG01000948001, GSVIVG01000954001, GSVIVG01000957001, GSVIVG01000968001, GSVIVG01001021001, GSVIVG01001034001, GSVIVG01001035001, GSVIVG01001036001, GSVIVG01001045001, GSVIVG01001046001, GSVIVG01001053001, GSVIVG01001059001, GSVIVG01001064001, GSVIVG01001067001, GSVIVG01001068001, GSVIVG01001074001, GSVIVG01001075001, GSVIVG01001079001, GSVIVG01001081001, GSVIVG01001087001, GSVIVG01001089001, GSVIVG01001092001, GSVIVG01001093001,
GSVIVG01001098001, GSVIVG01001102001, GSVIVG01001109001, GSVIVG01001111001, GSVIVG01001114001, GSVIVG01001117001, GSVIVG01001129001, GSVIVG01001132001, GSVIVG01001133001, GSVIVG01001138001, GSVIVG01001140001, GSVIVG01001146001, GSVIVG01001148001, GSVIVG01001149001, GSVIVG01001155001, GSVIVG01001157001, GSVIVG01001158001, GSVIVG01001160001, GSVIVG01001164001, GSVIVG01001167001, GSVIVG01001168001, GSVIVG01001170001, GSVIVG01001172001, GSVIVG01001173001, GSVIVG01001176001,
GSVIVG01001177001, GSVIVG01001178001, GSVIVG01001179001, GSVIVG01001182001, GSVIVG01001183001, GSVIVG01001185001, GSVIVG01001187001, GSVIVG01001188001, GSVIVG01001194001, GSVIVG01001195001, GSVIVG01001205001, GSVIVG01001206001, GSVIVG01001208001, GSVIVG01001215001, GSVIVG01001231001, GSVIVG01001235001, GSVIVG01001243001, GSVIVG01001248001, GSVIVG01001261001, GSVIVG01001263001, GSVIVG01001265001, GSVIVG01001268001, GSVIVG01001269001, GSVIVG01001270001, GSVIVG01001278001,
GSVIVG01001279001, GSVIVG01001281001, GSVIVG01001282001, GSVIVG01001284001, GSVIVG01001285001, GSVIVG01001290001, GSVIVG01001292001, GSVIVG01001293001, GSVIVG01001304001, GSVIVG01001306001, GSVIVG01001312001, GSVIVG01001316001, GSVIVG01001320001, GSVIVG01001332001, GSVIVG01001334001, GSVIVG01001343001, GSVIVG01001347001, GSVIVG01001358001, GSVIVG01001360001, GSVIVG01001365001, GSVIVG01001366001, GSVIVG01001367001, GSVIVG01001369001, GSVIVG01001411001, GSVIVG01001413001,
GSVIVG01001428001, GSVIVG01001441001, GSVIVG01001445001, GSVIVG01001448001, GSVIVG01001451001, GSVIVG01001467001, GSVIVG01001473001, GSVIVG01001493001, GSVIVG01001495001, GSVIVG01001502001, GSVIVG01001514001, GSVIVG01001516001, GSVIVG01001537001, GSVIVG01001543001, GSVIVG01001597001, GSVIVG01001600001, GSVIVG01001639001, GSVIVG01001640001, GSVIVG01001643001, GSVIVG01001645001, GSVIVG01001649001, GSVIVG01001660001, GSVIVG01001666001, GSVIVG01001668001, GSVIVG01001675001,
GSVIVG01001679001, GSVIVG01001690001, GSVIVG01001692001, GSVIVG01001693001, GSVIVG01001700001, GSVIVG01001741001, GSVIVG01001748001, GSVIVG01001776001, GSVIVG01001779001, GSVIVG01001783001, GSVIVG01001807001, GSVIVG01001809001, GSVIVG01001811001, GSVIVG01001812001, GSVIVG01001815001, GSVIVG01001816001, GSVIVG01001817001, GSVIVG01001818001, GSVIVG01001819001, GSVIVG01001820001, GSVIVG01001827001, GSVIVG01001839001, GSVIVG01001840001, GSVIVG01001851001, GSVIVG01001856001,
GSVIVG01001871001, GSVIVG01001887001, GSVIVG01001903001, GSVIVG01001920001, GSVIVG01001931001, GSVIVG01001943001, GSVIVG01001969001, GSVIVG01001971001, GSVIVG01001985001, GSVIVG01001991001, GSVIVG01002015001, GSVIVG01002016001, GSVIVG01002056001, GSVIVG01002076001, GSVIVG01002105001, GSVIVG01002110001, GSVIVG01002189001, GSVIVG01002195001, GSVIVG01002202001, GSVIVG01002224001, GSVIVG01002242001, GSVIVG01002254001, GSVIVG01002260001, GSVIVG01002262001, GSVIVG01002264001,
GSVIVG01002270001, GSVIVG01002271001, GSVIVG01002272001, GSVIVG01002273001, GSVIVG01002278001, GSVIVG01002361001, GSVIVG01002378001, GSVIVG01002409001, GSVIVG01002443001, GSVIVG01002447001, GSVIVG01002467001, GSVIVG01002472001, GSVIVG01002500001, GSVIVG01002505001, GSVIVG01002536001, GSVIVG01002607001, GSVIVG01002634001, GSVIVG01002708001, GSVIVG01002722001, GSVIVG01002725001, GSVIVG01002752001, GSVIVG01002788001, GSVIVG01002790001, GSVIVG01002813001, GSVIVG01002816001,
GSVIVG01002863001, GSVIVG01002888001, GSVIVG01002895001, GSVIVG01002897001, GSVIVG01002913001, GSVIVG01002962001, GSVIVG01003036001, GSVIVG01003041001, GSVIVG01003078001, GSVIVG01003094001, GSVIVG01003100001, GSVIVG01003118001, GSVIVG01003119001, GSVIVG01003123001, GSVIVG01003124001, GSVIVG01003126001, GSVIVG01003131001, GSVIVG01003133001, GSVIVG01003136001, GSVIVG01003137001, GSVIVG01003139001, GSVIVG01003140001, GSVIVG01003150001, GSVIVG01003153001, GSVIVG01003162001,
GSVIVG01003168001, GSVIVG01003170001, GSVIVG01003175001, GSVIVG01003179001, GSVIVG01003184001, GSVIVG01003188001, GSVIVG01003200001, GSVIVG01003209001, GSVIVG01003212001, GSVIVG01003215001, GSVIVG01003229001, GSVIVG01003255001, GSVIVG01003267001, GSVIVG01003273001, GSVIVG01003282001, GSVIVG01003294001, GSVIVG01003308001, GSVIVG01003322001, GSVIVG01003328001, GSVIVG01003333001, GSVIVG01003334001, GSVIVG01003335001, GSVIVG01003340001, GSVIVG01003341001, GSVIVG01003349001,
GSVIVG01003360001, GSVIVG01003368001, GSVIVG01003370001, GSVIVG01003381001, GSVIVG01003391001, GSVIVG01003392001, GSVIVG01003416001, GSVIVG01003423001, GSVIVG01003424001, GSVIVG01003426001, GSVIVG01003427001, GSVIVG01003429001, GSVIVG01003433001, GSVIVG01003451001, GSVIVG01003467001, GSVIVG01003488001, GSVIVG01003492001, GSVIVG01003493001, GSVIVG01003546001, GSVIVG01003549001, GSVIVG01003551001, GSVIVG01003555001, GSVIVG01003601001, GSVIVG01003602001, GSVIVG01003604001,
GSVIVG01003606001, GSVIVG01003609001, GSVIVG01003610001, GSVIVG01003615001, GSVIVG01003616001, GSVIVG01003641001, GSVIVG01003660001, GSVIVG01003662001, GSVIVG01003666001, GSVIVG01003673001, GSVIVG01003674001, GSVIVG01003677001, GSVIVG01003690001, GSVIVG01003699001, GSVIVG01003705001, GSVIVG01003713001, GSVIVG01003715001, GSVIVG01003718001, GSVIVG01003721001, GSVIVG01003728001, GSVIVG01003765001, GSVIVG01003773001, GSVIVG01003777001, GSVIVG01003778001, GSVIVG01003800001,
GSVIVG01003808001, GSVIVG01003837001, GSVIVG01003840001, GSVIVG01003841001, GSVIVG01003848001, GSVIVG01003859001, GSVIVG01003862001, GSVIVG01003863001, GSVIVG01003868001, GSVIVG01003872001, GSVIVG01003875001, GSVIVG01003912001, GSVIVG01003918001, GSVIVG01003919001, GSVIVG01003926001, GSVIVG01003942001, GSVIVG01003943001, GSVIVG01003957001, GSVIVG01003964001, GSVIVG01003986001, GSVIVG01003988001, GSVIVG01003989001, GSVIVG01003998001, GSVIVG01004000001, GSVIVG01004002001,
GSVIVG01004033001, GSVIVG01004075001, GSVIVG01004080001, GSVIVG01004084001, GSVIVG01004085001, GSVIVG01004087001, GSVIVG01004091001, GSVIVG01004107001, GSVIVG01004114001, GSVIVG01004123001, GSVIVG01004125001, GSVIVG01004126001, GSVIVG01004128001, GSVIVG01004130001, GSVIVG01004133001, GSVIVG01004251001, GSVIVG01004255001, GSVIVG01004256001, GSVIVG01004282001, GSVIVG01004309001, GSVIVG01004323001, GSVIVG01004374001, GSVIVG01004375001, GSVIVG01004397001, GSVIVG01004401001,
GSVIVG01004405001, GSVIVG01004442001, GSVIVG01004460001, GSVIVG01004461001, GSVIVG01004475001, GSVIVG01004567001, GSVIVG01004571001, GSVIVG01004634001, GSVIVG01004648001, GSVIVG01004671001, GSVIVG01004673001, GSVIVG01004674001, GSVIVG01004700001, GSVIVG01004708001, GSVIVG01004711001, GSVIVG01004717001, GSVIVG01004722001, GSVIVG01004724001, GSVIVG01004734001, GSVIVG01004735001, GSVIVG01004748001, GSVIVG01004750001, GSVIVG01004775001, GSVIVG01004779001, GSVIVG01004782001,
GSVIVG01004785001, GSVIVG01004788001, GSVIVG01004792001, GSVIVG01004795001, GSVIVG01004797001, GSVIVG01004798001, GSVIVG01004800001, GSVIVG01004803001, GSVIVG01004806001, GSVIVG01004809001, GSVIVG01004810001, GSVIVG01004811001, GSVIVG01004820001, GSVIVG01004831001, GSVIVG01004833001, GSVIVG01004839001, GSVIVG01004840001, GSVIVG01004842001, GSVIVG01004843001, GSVIVG01004849001, GSVIVG01004854001, GSVIVG01004862001, GSVIVG01004864001, GSVIVG01004867001, GSVIVG01004876001,
GSVIVG01004892001, GSVIVG01004893001, GSVIVG01004912001, GSVIVG01004914001, GSVIVG01004932001, GSVIVG01004937001, GSVIVG01004938001, GSVIVG01004940001, GSVIVG01004942001, GSVIVG01004943001, GSVIVG01004945001, GSVIVG01004951001, GSVIVG01004954001, GSVIVG01004962001, GSVIVG01004966001, GSVIVG01004967001, GSVIVG01004979001, GSVIVG01005025001, GSVIVG01005030001, GSVIVG01005041001, GSVIVG01005047001, GSVIVG01005048001, GSVIVG01005056001, GSVIVG01005061001, GSVIVG01005068001,
GSVIVG01005069001, GSVIVG01005083001, GSVIVG01005084001, GSVIVG01005087001, GSVIVG01005091001, GSVIVG01005098001, GSVIVG01005104001, GSVIVG01005132001, GSVIVG01005152001, GSVIVG01005159001, GSVIVG01005162001, GSVIVG01005170001, GSVIVG01005191001, GSVIVG01005198001, GSVIVG01005203001, GSVIVG01005210001, GSVIVG01005213001, GSVIVG01005219001, GSVIVG01005226001, GSVIVG01005227001, GSVIVG01005232001, GSVIVG01005261001, GSVIVG01005281001, GSVIVG01005301001, GSVIVG01005341001,
GSVIVG01005344001, GSVIVG01005373001, GSVIVG01005382001, GSVIVG01005452001, GSVIVG01005457001, GSVIVG01005583001, GSVIVG01005594001, GSVIVG01005600001, GSVIVG01005634001, GSVIVG01005642001, GSVIVG01005667001, GSVIVG01005668001, GSVIVG01005682001, GSVIVG01005700001, GSVIVG01005706001, GSVIVG01005708001, GSVIVG01005713001, GSVIVG01005720001, GSVIVG01005747001, GSVIVG01005751001, GSVIVG01005753001, GSVIVG01005812001, GSVIVG01005814001, GSVIVG01005818001, GSVIVG01005821001,
GSVIVG01005822001, GSVIVG01005854001, GSVIVG01005870001, GSVIVG01005871001, GSVIVG01005875001, GSVIVG01005877001, GSVIVG01005878001, GSVIVG01005902001, GSVIVG01005921001, GSVIVG01005929001, GSVIVG01005930001, GSVIVG01005932001, GSVIVG01005934001, GSVIVG01005935001, GSVIVG01005961001, GSVIVG01005962001, GSVIVG01005997001, GSVIVG01005998001, GSVIVG01006004001, GSVIVG01006027001, GSVIVG01006035001, GSVIVG01006043001, GSVIVG01006068001, GSVIVG01006076001, GSVIVG01006077001,
GSVIVG01006094001, GSVIVG01006097001, GSVIVG01006103001, GSVIVG01006111001, GSVIVG01006112001, GSVIVG01006113001, GSVIVG01006138001, GSVIVG01006145001, GSVIVG01006146001, GSVIVG01006148001, GSVIVG01006157001, GSVIVG01006159001, GSVIVG01006161001, GSVIVG01006203001, GSVIVG01006204001, GSVIVG01006214001, GSVIVG01006220001, GSVIVG01006231001, GSVIVG01006232001, GSVIVG01006254001, GSVIVG01006265001, GSVIVG01006267001, GSVIVG01006269001, GSVIVG01006270001, GSVIVG01006277001,
GSVIVG01006278001, GSVIVG01006306001, GSVIVG01006308001, GSVIVG01006310001, GSVIVG01006329001, GSVIVG01006330001, GSVIVG01006332001, GSVIVG01006333001, GSVIVG01006339001, GSVIVG01006367001, GSVIVG01006373001, GSVIVG01006381001, GSVIVG01006404001, GSVIVG01006449001, GSVIVG01006453001, GSVIVG01006454001, GSVIVG01006457001, GSVIVG01006460001, GSVIVG01006468001, GSVIVG01006485001, GSVIVG01006504001, GSVIVG01006526001, GSVIVG01006535001, GSVIVG01006617001, GSVIVG01006630001,
GSVIVG01006633001, GSVIVG01006639001, GSVIVG01006641001, GSVIVG01006663001, GSVIVG01006665001, GSVIVG01006666001, GSVIVG01006669001, GSVIVG01006680001, GSVIVG01006681001, GSVIVG01006711001, GSVIVG01006715001, GSVIVG01006730001, GSVIVG01006732001, GSVIVG01006742001, GSVIVG01006743001, GSVIVG01006745001, GSVIVG01006748001, GSVIVG01006760001, GSVIVG01006769001, GSVIVG01006772001, GSVIVG01006775001, GSVIVG01006792001, GSVIVG01006795001, GSVIVG01006805001, GSVIVG01006889001,
GSVIVG01006895001, GSVIVG01006903001, GSVIVG01006909001, GSVIVG01006947001, GSVIVG01006954001, GSVIVG01006955001, GSVIVG01006976001, GSVIVG01006978001, GSVIVG01007006001, GSVIVG01007063001, GSVIVG01007065001, GSVIVG01007072001, GSVIVG01007119001, GSVIVG01007122001, GSVIVG01007123001, GSVIVG01007133001, GSVIVG01007147001, GSVIVG01007152001, GSVIVG01007184001, GSVIVG01007192001, GSVIVG01007203001, GSVIVG01007204001, GSVIVG01007210001, GSVIVG01007225001, GSVIVG01007226001,
GSVIVG01007239001, GSVIVG01007270001, GSVIVG01007271001, GSVIVG01007277001, GSVIVG01007278001, GSVIVG01007280001, GSVIVG01007284001, GSVIVG01007286001, GSVIVG01007330001, GSVIVG01007336001, GSVIVG01007337001, GSVIVG01007347001, GSVIVG01007373001, GSVIVG01007375001, GSVIVG01007388001, GSVIVG01007417001, GSVIVG01007429001, GSVIVG01007444001, GSVIVG01007446001, GSVIVG01007451001, GSVIVG01007452001, GSVIVG01007453001, GSVIVG01007522001, GSVIVG01007532001, GSVIVG01007537001,
GSVIVG01007540001, GSVIVG01007553001, GSVIVG01007559001, GSVIVG01007562001, GSVIVG01007563001, GSVIVG01007569001, GSVIVG01007575001, GSVIVG01007578001, GSVIVG01007588001, GSVIVG01007609001, GSVIVG01007617001, GSVIVG01007618001, GSVIVG01007621001, GSVIVG01007623001, GSVIVG01007638001, GSVIVG01007645001, GSVIVG01007646001, GSVIVG01007656001, GSVIVG01007669001, GSVIVG01007670001, GSVIVG01007676001, GSVIVG01007679001, GSVIVG01007681001, GSVIVG01007687001, GSVIVG01007692001,
GSVIVG01007693001, GSVIVG01007695001, GSVIVG01007701001, GSVIVG01007705001, GSVIVG01007713001, GSVIVG01007719001, GSVIVG01007721001, GSVIVG01007731001, GSVIVG01007733001, GSVIVG01007740001, GSVIVG01007748001, GSVIVG01007750001, GSVIVG01007752001, GSVIVG01007758001, GSVIVG01007762001, GSVIVG01007764001, GSVIVG01007765001, GSVIVG01007772001, GSVIVG01007775001, GSVIVG01007777001, GSVIVG01007779001, GSVIVG01007781001, GSVIVG01007785001, GSVIVG01007787001, GSVIVG01007791001,
GSVIVG01007798001, GSVIVG01007803001, GSVIVG01007804001, GSVIVG01007806001, GSVIVG01007810001, GSVIVG01007812001, GSVIVG01007815001, GSVIVG01007817001, GSVIVG01007818001, GSVIVG01007823001, GSVIVG01007825001, GSVIVG01007826001, GSVIVG01007829001, GSVIVG01007830001, GSVIVG01007848001, GSVIVG01007849001, GSVIVG01007850001, GSVIVG01007873001, GSVIVG01007889001, GSVIVG01007891001, GSVIVG01007909001, GSVIVG01007914001, GSVIVG01007924001, GSVIVG01007927001, GSVIVG01007933001,
GSVIVG01007938001, GSVIVG01007944001, GSVIVG01007954001, GSVIVG01007958001, GSVIVG01007963001, GSVIVG01007964001, GSVIVG01007966001, GSVIVG01007967001, GSVIVG01007970001, GSVIVG01007985001, GSVIVG01007988001, GSVIVG01007989001, GSVIVG01007991001, GSVIVG01007996001, GSVIVG01007998001, GSVIVG01008003001, GSVIVG01008017001, GSVIVG01008019001, GSVIVG01008024001, GSVIVG01008025001, GSVIVG01008028001, GSVIVG01008030001, GSVIVG01008033001, GSVIVG01008034001, GSVIVG01008036001,
GSVIVG01008043001, GSVIVG01008053001, GSVIVG01008056001, GSVIVG01008057001, GSVIVG01008058001, GSVIVG01008065001, GSVIVG01008077001, GSVIVG01008078001, GSVIVG01008079001, GSVIVG01008083001, GSVIVG01008085001, GSVIVG01008086001, GSVIVG01008087001, GSVIVG01008089001, GSVIVG01008090001, GSVIVG01008092001, GSVIVG01008097001, GSVIVG01008112001, GSVIVG01008127001, GSVIVG01008134001, GSVIVG01008140001, GSVIVG01008154001, GSVIVG01008156001, GSVIVG01008158001, GSVIVG01008159001,
GSVIVG01008164001, GSVIVG01008166001, GSVIVG01008185001, GSVIVG01008200001, GSVIVG01008204001, GSVIVG01008216001, GSVIVG01008220001, GSVIVG01008221001, GSVIVG01008225001, GSVIVG01008226001, GSVIVG01008232001, GSVIVG01008234001, GSVIVG01008238001, GSVIVG01008241001, GSVIVG01008252001, GSVIVG01008255001, GSVIVG01008272001, GSVIVG01008279001, GSVIVG01008282001, GSVIVG01008284001, GSVIVG01008307001, GSVIVG01008310001, GSVIVG01008315001, GSVIVG01008317001, GSVIVG01008327001,
GSVIVG01008352001, GSVIVG01008363001, GSVIVG01008367001, GSVIVG01008377001, GSVIVG01008387001, GSVIVG01008388001, GSVIVG01008397001, GSVIVG01008407001, GSVIVG01008408001, GSVIVG01008411001, GSVIVG01008423001, GSVIVG01008424001, GSVIVG01008429001, GSVIVG01008444001, GSVIVG01008445001, GSVIVG01008446001, GSVIVG01008454001, GSVIVG01008455001, GSVIVG01008456001, GSVIVG01008463001, GSVIVG01008464001, GSVIVG01008472001, GSVIVG01008475001, GSVIVG01008477001, GSVIVG01008479001,
GSVIVG01008482001, GSVIVG01008484001, GSVIVG01008489001, GSVIVG01008490001, GSVIVG01008496001, GSVIVG01008504001, GSVIVG01008517001, GSVIVG01008518001, GSVIVG01008528001, GSVIVG01008529001, GSVIVG01008532001, GSVIVG01008533001, GSVIVG01008534001, GSVIVG01008537001, GSVIVG01008538001, GSVIVG01008539001, GSVIVG01008540001, GSVIVG01008541001, GSVIVG01008545001, GSVIVG01008551001, GSVIVG01008552001, GSVIVG01008557001, GSVIVG01008561001, GSVIVG01008562001, GSVIVG01008566001,
GSVIVG01008570001, GSVIVG01008576001, GSVIVG01008586001, GSVIVG01008589001, GSVIVG01008590001, GSVIVG01008591001, GSVIVG01008620001, GSVIVG01008621001, GSVIVG01008623001, GSVIVG01008629001, GSVIVG01008636001, GSVIVG01008637001, GSVIVG01008641001, GSVIVG01008644001, GSVIVG01008645001, GSVIVG01008646001, GSVIVG01008647001, GSVIVG01008648001, GSVIVG01008655001, GSVIVG01008659001, GSVIVG01008668001, GSVIVG01008675001, GSVIVG01008683001, GSVIVG01008696001, GSVIVG01008707001,
GSVIVG01008721001, GSVIVG01008723001, GSVIVG01008745001, GSVIVG01008749001, GSVIVG01008753001, GSVIVG01008754001, GSVIVG01008758001, GSVIVG01008768001, GSVIVG01008778001, GSVIVG01008780001, GSVIVG01008789001, GSVIVG01008793001, GSVIVG01008797001, GSVIVG01008800001, GSVIVG01008801001, GSVIVG01008802001, GSVIVG01008805001, GSVIVG01008807001, GSVIVG01008819001, GSVIVG01008831001, GSVIVG01008832001, GSVIVG01008839001, GSVIVG01008840001, GSVIVG01008843001, GSVIVG01008844001,
GSVIVG01008850001, GSVIVG01008851001, GSVIVG01008852001, GSVIVG01008855001, GSVIVG01008857001, GSVIVG01008862001, GSVIVG01008863001, GSVIVG01008867001, GSVIVG01008876001, GSVIVG01008878001, GSVIVG01008879001, GSVIVG01008880001, GSVIVG01008881001, GSVIVG01008883001, GSVIVG01008884001, GSVIVG01008885001, GSVIVG01008886001, GSVIVG01008888001, GSVIVG01008892001, GSVIVG01008896001, GSVIVG01008900001, GSVIVG01008902001, GSVIVG01008903001, GSVIVG01008904001, GSVIVG01008910001,
GSVIVG01008917001, GSVIVG01008921001, GSVIVG01008925001, GSVIVG01008926001, GSVIVG01008947001, GSVIVG01008951001, GSVIVG01008955001, GSVIVG01008956001, GSVIVG01008957001, GSVIVG01008958001, GSVIVG01008961001, GSVIVG01008962001, GSVIVG01008965001, GSVIVG01008975001, GSVIVG01008977001, GSVIVG01008978001, GSVIVG01008993001, GSVIVG01008998001, GSVIVG01009005001, GSVIVG01009009001, GSVIVG01009012001, GSVIVG01009013001, GSVIVG01009016001, GSVIVG01009025001, GSVIVG01009033001,
GSVIVG01009038001, GSVIVG01009041001, GSVIVG01009043001, GSVIVG01009046001, GSVIVG01009050001, GSVIVG01009055001, GSVIVG01009059001, GSVIVG01009061001, GSVIVG01009062001, GSVIVG01009063001, GSVIVG01009067001, GSVIVG01009069001, GSVIVG01009070001, GSVIVG01009078001, GSVIVG01009098001, GSVIVG01009103001, GSVIVG01009107001, GSVIVG01009124001, GSVIVG01009126001, GSVIVG01009129001, GSVIVG01009147001, GSVIVG01009148001, GSVIVG01009150001, GSVIVG01009152001, GSVIVG01009156001,
GSVIVG01009158001, GSVIVG01009159001, GSVIVG01009160001, GSVIVG01009163001, GSVIVG01009166001, GSVIVG01009167001, GSVIVG01009171001, GSVIVG01009172001, GSVIVG01009177001, GSVIVG01009178001, GSVIVG01009181001, GSVIVG01009184001, GSVIVG01009188001, GSVIVG01009190001, GSVIVG01009192001, GSVIVG01009197001, GSVIVG01009198001, GSVIVG01009199001, GSVIVG01009202001, GSVIVG01009205001, GSVIVG01009208001, GSVIVG01009216001, GSVIVG01009221001, GSVIVG01009234001, GSVIVG01009240001,
GSVIVG01009249001, GSVIVG01009250001, GSVIVG01009251001, GSVIVG01009254001, GSVIVG01009256001, GSVIVG01009261001, GSVIVG01009267001, GSVIVG01009270001, GSVIVG01009274001, GSVIVG01009281001, GSVIVG01009284001, GSVIVG01009286001, GSVIVG01009289001, GSVIVG01009290001, GSVIVG01009292001, GSVIVG01009293001, GSVIVG01009294001, GSVIVG01009299001, GSVIVG01009304001, GSVIVG01009305001, GSVIVG01009321001, GSVIVG01009322001, GSVIVG01009330001, GSVIVG01009334001, GSVIVG01009336001,
GSVIVG01009356001, GSVIVG01009360001, GSVIVG01009361001, GSVIVG01009363001, GSVIVG01009364001, GSVIVG01009379001, GSVIVG01009382001, GSVIVG01009384001, GSVIVG01009388001, GSVIVG01009390001, GSVIVG01009392001, GSVIVG01009394001, GSVIVG01009399001, GSVIVG01009402001, GSVIVG01009407001, GSVIVG01009430001, GSVIVG01009433001, GSVIVG01009444001, GSVIVG01009447001, GSVIVG01009450001, GSVIVG01009453001, GSVIVG01009455001, GSVIVG01009465001, GSVIVG01009467001, GSVIVG01009470001,
GSVIVG01009475001, GSVIVG01009477001, GSVIVG01009483001, GSVIVG01009484001, GSVIVG01009485001, GSVIVG01009486001, GSVIVG01009490001, GSVIVG01009496001, GSVIVG01009515001, GSVIVG01009517001, GSVIVG01009518001, GSVIVG01009519001, GSVIVG01009528001, GSVIVG01009529001, GSVIVG01009545001, GSVIVG01009554001, GSVIVG01009558001, GSVIVG01009559001, GSVIVG01009562001, GSVIVG01009564001, GSVIVG01009566001, GSVIVG01009575001, GSVIVG01009580001, GSVIVG01009581001, GSVIVG01009585001,
GSVIVG01009588001, GSVIVG01009589001, GSVIVG01009601001, GSVIVG01009624001, GSVIVG01009632001, GSVIVG01009639001, GSVIVG01009640001, GSVIVG01009645001, GSVIVG01009650001, GSVIVG01009657001, GSVIVG01009662001, GSVIVG01009673001, GSVIVG01009678001, GSVIVG01009680001, GSVIVG01009688001, GSVIVG01009697001, GSVIVG01009698001, GSVIVG01009704001, GSVIVG01009708001, GSVIVG01009716001, GSVIVG01009721001, GSVIVG01009726001, GSVIVG01009727001, GSVIVG01009739001, GSVIVG01009751001,
GSVIVG01009753001, GSVIVG01009758001, GSVIVG01009759001, GSVIVG01009761001, GSVIVG01009766001, GSVIVG01009771001, GSVIVG01009772001, GSVIVG01009773001, GSVIVG01009784001, GSVIVG01009786001, GSVIVG01009787001, GSVIVG01009797001, GSVIVG01009801001, GSVIVG01009802001, GSVIVG01009804001, GSVIVG01009805001, GSVIVG01009807001, GSVIVG01009809001, GSVIVG01009810001, GSVIVG01009812001, GSVIVG01009815001, GSVIVG01009816001, GSVIVG01009819001, GSVIVG01009822001, GSVIVG01009826001,
GSVIVG01009832001, GSVIVG01009834001, GSVIVG01009836001, GSVIVG01009843001, GSVIVG01009845001, GSVIVG01009846001, GSVIVG01009850001, GSVIVG01009851001, GSVIVG01009858001, GSVIVG01009860001, GSVIVG01009871001, GSVIVG01009872001, GSVIVG01009876001, GSVIVG01009877001, GSVIVG01009889001, GSVIVG01009890001, GSVIVG01009892001, GSVIVG01009895001, GSVIVG01009896001, GSVIVG01009903001, GSVIVG01009904001, GSVIVG01009910001, GSVIVG01009911001, GSVIVG01009912001, GSVIVG01009920001,
GSVIVG01009921001, GSVIVG01009926001, GSVIVG01009930001, GSVIVG01009935001, GSVIVG01009936001, GSVIVG01009942001, GSVIVG01009946001, GSVIVG01009947001, GSVIVG01009955001, GSVIVG01009968001, GSVIVG01009971001, GSVIVG01009982001, GSVIVG01009983001, GSVIVG01009984001, GSVIVG01010010001, GSVIVG01010015001, GSVIVG01010027001, GSVIVG01010039001, GSVIVG01010044001, GSVIVG01010060001, GSVIVG01010090001, GSVIVG01010100001, GSVIVG01010103001, GSVIVG01010108001, GSVIVG01010112001,
GSVIVG01010118001, GSVIVG01010123001, GSVIVG01010143001, GSVIVG01010160001, GSVIVG01010166001, GSVIVG01010210001, GSVIVG01010212001, GSVIVG01010225001, GSVIVG01010226001, GSVIVG01010230001, GSVIVG01010239001, GSVIVG01010240001, GSVIVG01010243001, GSVIVG01010248001, GSVIVG01010256001, GSVIVG01010262001, GSVIVG01010270001, GSVIVG01010271001, GSVIVG01010275001, GSVIVG01010280001, GSVIVG01010282001, GSVIVG01010283001, GSVIVG01010284001, GSVIVG01010300001, GSVIVG01010302001,
GSVIVG01010336001, GSVIVG01010338001, GSVIVG01010341001, GSVIVG01010342001, GSVIVG01010343001, GSVIVG01010353001, GSVIVG01010354001, GSVIVG01010358001, GSVIVG01010359001, GSVIVG01010374001, GSVIVG01010378001, GSVIVG01010390001, GSVIVG01010392001, GSVIVG01010397001, GSVIVG01010404001, GSVIVG01010416001, GSVIVG01010429001, GSVIVG01010431001, GSVIVG01010444001, GSVIVG01010471001, GSVIVG01010473001, GSVIVG01010475001, GSVIVG01010483001, GSVIVG01010490001, GSVIVG01010494001,
GSVIVG01010495001, GSVIVG01010498001, GSVIVG01010501001, GSVIVG01010521001, GSVIVG01010522001, GSVIVG01010525001, GSVIVG01010538001, GSVIVG01010547001, GSVIVG01010593001, GSVIVG01010601001, GSVIVG01010605001, GSVIVG01010607001, GSVIVG01010618001, GSVIVG01010619001, GSVIVG01010621001, GSVIVG01010623001, GSVIVG01010633001, GSVIVG01010634001, GSVIVG01010644001, GSVIVG01010649001, GSVIVG01010652001, GSVIVG01010658001, GSVIVG01010665001, GSVIVG01010667001, GSVIVG01010684001,
GSVIVG01010700001, GSVIVG01010707001, GSVIVG01010722001, GSVIVG01010732001, GSVIVG01010733001, GSVIVG01010742001, GSVIVG01010746001, GSVIVG01010747001, GSVIVG01010750001, GSVIVG01010775001, GSVIVG01010777001, GSVIVG01010778001, GSVIVG01010783001, GSVIVG01010787001, GSVIVG01010815001, GSVIVG01010855001, GSVIVG01010857001, GSVIVG01010864001, GSVIVG01010867001, GSVIVG01010868001, GSVIVG01010871001, GSVIVG01010873001, GSVIVG01010878001, GSVIVG01010901001, GSVIVG01010904001,
GSVIVG01010906001, GSVIVG01010908001, GSVIVG01010922001, GSVIVG01010940001, GSVIVG01010943001, GSVIVG01010951001, GSVIVG01010954001, GSVIVG01010967001, GSVIVG01010968001, GSVIVG01010970001, GSVIVG01010983001, GSVIVG01010995001, GSVIVG01011002001, GSVIVG01011006001, GSVIVG01011007001, GSVIVG01011008001, GSVIVG01011012001, GSVIVG01011015001, GSVIVG01011018001, GSVIVG01011019001, GSVIVG01011020001, GSVIVG01011037001, GSVIVG01011044001, GSVIVG01011045001, GSVIVG01011046001,
GSVIVG01011055001, GSVIVG01011061001, GSVIVG01011062001, GSVIVG01011066001, GSVIVG01011067001, GSVIVG01011079001, GSVIVG01011085001, GSVIVG01011092001, GSVIVG01011098001, GSVIVG01011100001, GSVIVG01011106001, GSVIVG01011108001, GSVIVG01011116001, GSVIVG01011148001, GSVIVG01011149001, GSVIVG01011157001, GSVIVG01011158001, GSVIVG01011160001, GSVIVG01011165001, GSVIVG01011168001, GSVIVG01011170001, GSVIVG01011171001, GSVIVG01011185001, GSVIVG01011217001, GSVIVG01011219001,
GSVIVG01011272001, GSVIVG01011273001, GSVIVG01011278001, GSVIVG01011282001, GSVIVG01011320001, GSVIVG01011327001, GSVIVG01011330001, GSVIVG01011339001, GSVIVG01011346001, GSVIVG01011354001, GSVIVG01011356001, GSVIVG01011357001, GSVIVG01011360001, GSVIVG01011376001, GSVIVG01011380001, GSVIVG01011381001, GSVIVG01011382001, GSVIVG01011384001, GSVIVG01011390001, GSVIVG01011397001, GSVIVG01011400001, GSVIVG01011401001, GSVIVG01011405001, GSVIVG01011406001, GSVIVG01011412001
